Organism: Sphingobium indicum BiD32. Proteins placed by automatic annotation (unreviewed entries).

Sub-pathway: D-alanine from L-alanine
Step 1 of 1: alanine racemase (EC 5.1.1.1). Genes: EBBID32_7570 (N1MHG5)
  L-alanine = D-alanine [RHEA:20249]

Pathway: D-alanine biosynthesis (amino-acid biosynthesis) in Sphingobium indicum BiD32.
